Protein modification > phosphorylation > CK protein kinase superfamily
Aquilegia oxysepala, MapMan bin assignment (PLAZA 5.0)

Identifier: 18.4.4
Parent bin: Protein modification > phosphorylation
Child terms with annotated genes: Protein modification > phosphorylation > CK protein kinase superfamily > protein kinase (CKL) (5); Protein modification > phosphorylation > CK protein kinase superfamily > protein kinase (MLK) (5)

Protein modification > phosphorylation > CK protein kinase superfamily > protein kinase (CKL) (5):
Aqoxy7G04033, Aqoxy5G00205, Aqoxy7G01168, Aqoxy7G01520, Aqoxy2G03686

Protein modification > phosphorylation > CK protein kinase superfamily > protein kinase (MLK) (5):
Aqoxy1G00150, Aqoxy2G00093, Aqoxy2G00556, Aqoxy7G01450, Aqoxy7G03784
